FMN biosynthesis in Rhodanobacter fulvus Jip2

Class: Cofactor biosynthesis. Proteins placed by automatic annotation (unreviewed entries).

Sub-pathway: FMN from riboflavin (ATP route)
Step 1 of 1: riboflavin kinase (EC 2.7.1.26); FAD synthase (EC 2.7.7.2). Genes: UU9_10647 (I4VPF5)
  riboflavin + ATP = FMN + ADP + H(+) [RHEA:14357]
  FMN + ATP + H(+) = FAD + diphosphate [RHEA:17237]
